# Vesicle trafficking > endocytic trafficking > ESCRT-mediated sorting > ESCRT-I complex > component VPS28

Organism: Ananas comosus
Source: MapMan bin assignment (PLAZA 5.0)

Genes assigned to this bin (1):
- LOC109712995 (vacuolar protein sorting-associated protein 28 homolog 1-like)

Identifier: 22.4.1.1.2
Parent bin: Vesicle trafficking > endocytic trafficking > ESCRT-mediated sorting > ESCRT-I complex
